Organism: Prasinoderma coloniale
Source: MapMan bin assignment (PLAZA 5.0)

Genes assigned to this bin (1):
- PRCOL_00005819

MapMan bin: Nucleotide metabolism > deoxynucleotides > catabolism > deoxyguanidine triphosphatase (VEN4)
Identifier: 6.3.3.3
Parent bin: Nucleotide metabolism > deoxynucleotides > catabolism
